Peptidoglycan biosynthesis in Burkholderia mallei ATCC 23344

Class: Cell wall biogenesis. Proteins placed by automatic annotation (unreviewed entries).

Member: glutamate racemase (EC 5.1.1.3). Genes: murI (BMAA1799, A0A0H2WBE1)
  L-glutamate = D-glutamate [RHEA:12813]
Member: UDP-N-acetylmuramoyl-L-alanyl-D-glutamate--2,6-diaminopimelate ligase (EC 6.3.2.13). Genes: murE (BMA2556, A0A0H2WL43)
  UDP-N-acetyl-alpha-D-muramoyl-L-alanyl-D-glutamate + meso-2,6-diaminopimelate + ATP = UDP-N-acetyl-alpha-D-muramoyl-L-alanyl-gamma-D-glutamyl-meso-2,6-diaminopimelate + ADP + phosphate + H(+) [RHEA:23676]
Member: peptidoglycan glycosyltransferase (EC 2.4.99.28). Genes: BMAA1832 (A0A0H2W9G3), BMAA2055 (A0A0H2WA12), BMAA0680 (A0A0H2WDY4), BMA1497 (A0A0H2WEK8), BMA2752 (A0A0H2WFS7), mrdB (BMA0158, A0A0H2WJB0), ftsW (BMA2552, A0A0H2WKF0)
  [GlcNAc-(1->4)-Mur2Ac(oyl-L-Ala-gamma-D-Glu-L-Lys-D-Ala-D-Ala)](n)-di-trans,octa-cis-undecaprenyl diphosphate + beta-D-GlcNAc-(1->4)-Mur2Ac(oyl-L-Ala-gamma-D-Glu-L-Lys-D-Ala-D-Ala)-di-trans,octa-cis-undecaprenyl diphosphate = [GlcNAc-(1->4)-Mur2Ac(oyl-L-Ala-gamma-D-Glu-L-Lys-D-Ala-D-Ala)](n+1)-di-trans,octa-cis-undecaprenyl diphosphate + di-trans,octa-cis-undecaprenyl diphosphate + H(+) [RHEA:23708]
Member: UDP-N-acetylmuramoyl-tripeptide--D-alanyl-D-alanine ligase (EC 6.3.2.10). Genes: murF (BMA2555, A0A0H2WKE6)
  D-alanyl-D-alanine + UDP-N-acetyl-alpha-D-muramoyl-L-alanyl-gamma-D-glutamyl-meso-2,6-diaminopimelate + ATP = UDP-N-acetyl-alpha-D-muramoyl-L-alanyl-gamma-D-glutamyl-meso-2,6-diaminopimeloyl-D-alanyl-D-alanine + ADP + phosphate + H(+) [RHEA:28374]
Other members. Genes: amj (BMAA1241, A0A0H2WC00), ftsI (BMAA1056, A0A0H2WCW7), mrdA (BMA0159, A0A0H2WHS0), murJ (BMA0378, A0A0H2WHS4), BMA0058 (A0A0H2WIC4), ftsI (BMA2557, A0A0H2WKU0)
